Mycolic acid biosynthesis in Rubrobacter xylanophilus DSM 9941

Class: Lipid metabolism. Proteins placed by automatic annotation (unreviewed entries).

Member: enoyl-[acyl-carrier-protein] reductase (NADH) (EC 1.3.1.9). Genes: Rxyl_0853 (Q1AXQ8)
  a 2,3-saturated acyl-[ACP] + NAD(+) = a (2E)-enoyl-[ACP] + NADH + H(+) [RHEA:10240]
